Heme O biosynthesis in Rhodanobacter lindaniclasticus

Class: Porphyrin-containing compound metabolism. Proteins placed by automatic annotation (unreviewed entries).

Sub-pathway: heme O from protoheme
Step 1 of 1: heme o synthase (EC 2.5.1.141). Genes: cyoE (B1991_11670, A0A4S3KDY2)
  heme b + (2E,6E)-farnesyl diphosphate + H2O = Fe(II)-heme o + diphosphate [RHEA:28070]
